# Protein modification > phosphorylation > TKL protein kinase superfamily > LRR-VIII protein kinase families > protein kinase (LRR-VIII-1)

Organism: Triticum aestivum
Source: MapMan bin assignment (PLAZA 5.0)

Genes assigned to this bin (30):
LOC123085757, LOC123065834, LOC123168852, LOC123182380, LOC123079564, LOC123062423, LOC123190250, LOC123137132, LOC123092242, LOC123072926, LOC123076354, LOC123060207, LOC123071208, LOC123076361, LOC123182391, LOC123057011, LOC123058718, LOC123046514, LOC123076355, LOC123071206, TraesCS3A03G0812800, LOC123097581, LOC123137274, LOC123060277, LOC123077295,
LOC123060295, LOC123068791, LOC123054372, LOC123065836, LOC123062426

Identifier: 18.4.1.8.1
Parent bin: Protein modification > phosphorylation > TKL protein kinase superfamily > LRR-VIII protein kinase families
